C5-Branched dibasic acid metabolism - Nocardioides seonyuensis
KEGG pathway nsn00660
Organism: Nocardioides seonyuensis (Prokaryotes > Bacteria > Actinomycetota > Nocardioides)
The steps and any description are KEGG's general ones. This genome's genes are matched to them by orthology.
Only part of this genome's gene assignments is listed here.
Class: Metabolism > Carbohydrate metabolism

Isoleucine biosynthesis, pyruvate => 2-oxobutanoate (module M00535, partly present)
(1) Pyruvate => (R)-2-Methylmalate. Reaction R07399.
(2) (R)-2-Methylmalate <=> 2-Methylmaleate. (R)-2-Methylmalate <=> 2-Methylmaleate + H2O (R03896, EC 4.2.1.35). Catalysed by 3-isopropylmalate/(R)-2-methylmalate dehydratase large subunit: leuC (EXE58_01110); 3-isopropylmalate/(R)-2-methylmalate dehydratase small subunit: leuD (EXE58_01105).
(3) 2-Methylmaleate <=> D-erythro-3-Methylmalate. 2-Methylmaleate + H2O <=> D-erythro-3-Methylmalate (R03898, EC 4.2.1.35). Catalysed by 3-isopropylmalate/(R)-2-methylmalate dehydratase large subunit: leuC; 3-isopropylmalate/(R)-2-methylmalate dehydratase small subunit: leuD.
(4) D-erythro-3-Methylmalate <=> 2-Oxobutanoate. 2-Oxobutanoate + CO2 + NADH + H+ <=> D-erythro-3-Methylmalate + NAD+ (R00994, EC 1.1.1.85). Catalysed by 3-isopropylmalate dehydrogenase: EXE58_01325.

Further reactions
Pyruvate => (S)-2-Acetolactate. (S)-2-Acetolactate + CO2 <=> 2 Pyruvate (R00226, EC 2.2.1.6). Catalysed by acetolactate synthase I/II/III large subunit: EXE58_01390; acetolactate synthase I/III small subunit: ilvN (EXE58_01385).
Propanoyl-CoA + Glyoxylate <=> L-erythro-3-Methylmalyl-CoA (R00934, EC 4.1.3.24). Catalysed by malyl-CoA/(S)-citramalyl-CoA lyase: EXE58_09730.
L-erythro-3-Methylmalyl-CoA <=> 2-Methylfumaryl-CoA. L-erythro-3-Methylmalyl-CoA <=> 2-Methylfumaryl-CoA + H2O (R05076, EC 4.2.1.148). Catalysed by 2-methylfumaryl-CoA hydratase: EXE58_13390.
Itaconate <=> Itaconyl-CoA. ATP + Itaconate + CoA <=> ADP + Orthophosphate + Itaconyl-CoA (R02404, EC 6.2.1.5). Catalysed by succinyl-CoA synthetase alpha subunit: sucD (EXE58_12515); succinyl-CoA synthetase beta subunit: sucC (EXE58_12510).
(3S)-Citramalyl-CoA <=> Pyruvate. (3S)-Citramalyl-CoA <=> Acetyl-CoA + Pyruvate (R00237, EC 4.1.3.25). Catalysed by malyl-CoA/(S)-citramalyl-CoA lyase: EXE58_09730.
